Lanosterol biosynthesis in Rhizopogon vesiculosus

Class: Terpene metabolism. Proteins placed by automatic annotation (unreviewed entries).

Sub-pathway: lanosterol from farnesyl diphosphate
Step 2 of 3: squalene monooxygenase (EC 1.14.14.17). Genes: AZE42_04347 (A0A1J8QG69), AZE42_08385 (A0A1J8R745)
  squalene + reduced [NADPH--hemoprotein reductase] + O2 = (S)-2,3-epoxysqualene + oxidized [NADPH--hemoprotein reductase] + H2O + H(+) [RHEA:25282]
